# Aminobenzoate degradation - Pelagerythrobacter marinus
KEGG pathway pmas00627
Organism: Pelagerythrobacter marinus (Prokaryotes > Bacteria > Alphaproteobacteria > Pelagerythrobacter)
Projected from a reference pathway through KEGG orthologs, so not all of it need apply to this organism.
Only part of this genome's gene assignments is listed here.
Class: Metabolism > Xenobiotics biodegradation and metabolism

## Reactions
* Benzoyl phosphate => Benzoate. Benzoyl phosphate + H2O <=> Benzoate + Orthophosphate (R01421, EC 3.6.1.7). Catalysed by acylphosphatase: NCF86_06610.
* 3,4-Dihydroxybenzoate => 4-Carboxy-2-hydroxymuconate semialdehyde. 3,4-Dihydroxybenzoate + Oxygen <=> 4-Carboxy-2-hydroxymuconate semialdehyde (R01632, EC 1.13.11.8). Catalysed by protocatechuate 4,5-dioxygenase, beta chain: NCF86_10620.
* (S)-4-Hydroxymandelate => 4-Hydroxyphenylglyoxylate. (S)-4-Hydroxymandelate + Acceptor <=> 4-Hydroxyphenylglyoxylate + Reduced acceptor (R04160, EC 1.1.99.31). Catalysed by (S)-mandelate dehydrogenase: NCF86_11405.
* (S)-Mandelate => alpha-Oxo-benzeneacetic acid. (S)-Mandelate + FMN <=> alpha-Oxo-benzeneacetic acid + Reduced FMN (R07664, EC 1.1.99.31). Catalysed by (S)-mandelate dehydrogenase: NCF86_11405.
* Crotonoyl-CoA => (S)-3-Hydroxybutanoyl-CoA. (S)-3-Hydroxybutanoyl-CoA <=> Crotonoyl-CoA + H2O (R03026, EC 4.2.1.17). Catalysed by enoyl-CoA hydratase: NCF86_14270.
* Benzamide => Benzoate. Benzamide + H2O <=> Benzoate + Ammonia (R05590, EC 3.5.1.4). Catalysed by amidase: NCF86_07330.
* 3-O-Methylgallate => 2-Pyrone-4,6-dicarboxylate. 3-O-Methylgallate + Oxygen <=> 2-Pyrone-4,6-dicarboxylate + Methanol (R04280, EC 1.13.11.8). Catalysed by protocatechuate 4,5-dioxygenase, beta chain: NCF86_10620.
* Gallate => (1E)-4-Oxobut-1-ene-1,2,4-tricarboxylate. Gallate + Oxygen <=> (1E)-4-Oxobut-1-ene-1,2,4-tricarboxylate (R09565, EC 1.13.11.8). Catalysed by protocatechuate 4,5-dioxygenase, beta chain: NCF86_10620.
* 3-O-Methylgallate => 4-Carboxy-2-hydroxy-6-methoxy-6-oxohexa-2,4-dienoate. 3-O-Methylgallate + Oxygen <=> 4-Carboxy-2-hydroxy-6-methoxy-6-oxohexa-2,4-dienoate (R09272, EC 1.13.11.8). Catalysed by protocatechuate 4,5-dioxygenase, beta chain: NCF86_10620.
